Pathway: MicroRNAs in cancer - Ornithorhynchus anatinus (platypus)
KEGG pathway oaa05206
Organism: Ornithorhynchus anatinus (platypus) (Eukaryotes > Animals > Mammals > Monotremata)
Derived from the reference map by orthology, which does not show that the pathway is active here.
Class: Human Diseases > Cancer: overview

MicroRNA (miRNA) is a cluster of small non-encoding RNA molecules of 21 - 23 nucleotides in length, which controls gene expression post-transcriptionally either via the degradation of target mRNAs or the inhibition of protein translation. Using high-throughput profiling, dysregulation of miRNAs has been widely observed in different stages of cancer. The upregulation (overexpression) of specific miRNAs could lead to the repression of tumor suppressor gene expression, and conversely the downregulation of specific miRNAs could result in an increase of oncogene expression; both these situations induce subsequent malignant effects on cell proliferation, differentiation, and apoptosis that lead to tumor growth and progress. The miRNA signatures of cancer observed in various studies differ significantly. These inconsistencies occur due to the differences in the study populations and methodologies used. This pathway map shows the summarized results from various studies in 9 cancers, each of which is presented in a review article.

Interactions and regulation (reference wiring, genes placed by orthology)
- Key: -> activation, -| inhibition, => induced expression, =| repressed expression, --- binding, -+- dissociation, ..> indirect effect, -/- lost interaction, ... state change.
- MIR17 group (MIR17, MIR19A, MIR19B-1, MIR20A-1, MIR20A-2, MIR92A-2, MIR92A-1) -| PTEN
- MIR221 -| CDKN1B
- MIR222A -| CDKN1B
- MIRLET7F-1 group (MIRLET7F-1, MIRLET7B, MIRLET7F-2, MIRLET7D, MIRLET7G, MIRLET7E, MIRLET7C-1) -| KRAS; CDK6; CDC25A/CDC25B; HMGA2/114807400 [HMGA2]
- MIR15A group (MIR15A, MIR15B, MIR15C, MIR16B, MIR16C, MIR16A) -| CCND1 group (CCND1, CCND2, CCNE2, CCNE1)
- MIR10B/MIR10A -| HOXD10
- MIR21 -| PTEN
- MIR221 -| DDIT4; BMF
- MIR135B-1/MIR135B-2 -| APC/APC2
- MIR21 -| PDCD4
- MIR126 -| PIK3R2/PIK3R3/PIK3R1
- MIR126 -| CRK/CRKL
- MIR1A/MIR1B -| HDAC4/HDAC5; FOXP1; PIM1; MET
- MIR21 -| SPRY2
- MIR143 -| KRAS; DNMT3A; MAPK7
- MIR126 -| PIK3CB/PIK3CA/PIK3CD
- MIR34A/MIR34B -| MET
- MIR200A -| ZEB1
- MIR221 -| PTEN
- MIR222A -| PTEN
- MIR29A-1 group (MIR29A-1, MIR29B-1, MIR29B-2, MIR29A-2) -| DNMT3A/DNMT3B
- MIR133C group (MIR133C, MIR133A-1, MIR133A-2, MIR133B) -| MCL1
- MIR21 -| HNRNPK; TP63
- MIR124A-1 -| CDK6
- MIR137B/MIR137A -| CDK6
- MIR126 -| VEGFA
- MIR122 -| SLC7A1; CCNG1; HMOX1
- MIR26-1 -| PTEN
- MIR34A/MIR34B -| CDK6
- MIR15A/MIR15B/MIR15C -| CCNE2/CCNE1
- MIR7-2/MIR7-1 -| EGFR; IRS2
- MIR221 -| TIMP3
- MIR222A -| TIMP3
- MIR183 -| EZR
- MIR125 -| EGFR
- MIRLET7F-1 group -| STAT3; MYC; CASP3; HRAS/KRAS/NRAS
- MIR21 -| RECK; TIMP3
- MIR146A -| MMP16
- MIR34A/MIR34B -| NOTCH1/NOTCH2/NOTCH4
- MIR200A -| 100075752 [PCGF4]; ZEB2; ZFPM2
- MIRLET7F-1 group -| IGF2BP1; TRIM71
- MIR10B/MIR10A -| RASSF1; MAPK1/MAPK3; PRKCA/PRKCB/PRKCG; GRB2; FGFR3
- MIR99 -| FGFR3
- MIR100 -| FGFR3
- MIR29A-1 group -| FGFR3; PDGFRA
- MIR101-1/MIR101-2 -| PLCG1/PLCG2; FGFR3
- MIR20A-1/MIR20A-2 -| E2F1; E2F2; E2F3
- MIR449A -| HDAC2/HDAC1
- MIR101-1/MIR101-2 -| EZH2
- MIR34A/MIR34B -| SIRT1
- MIR181A-1 group (MIR181A-1, MIR181A-2, MIR181A-3, MIR181B-1, MIR181B-2) -| ATM
- MIR155 -| SOCS1/114816636 [SOCS1]
- MIR30E group (MIR30E, MIR30D, MIR30A, MIR30B, MIR30C-2, MIR30C-1) -| ITGB3; UBE2I
- MIR214 -| PTEN
- MIR125 -| FGFR3; KRAS
- MIR7-2/MIR7-1 -| PRKCA/PRKCB/PRKCG; SHC1
- MIR32 -| BCL2L11
- MIR15A/MIR15B/MIR15C -| BCL2; CCND1; WNT3A
- MIR103-1/MIR107/MIR103-2 -| DICER1
- MIR146A -| BRCA1
- MIR20A-1/MIR20A-2 -| CDKN1A
- MIR125 -| ERBB2
- MIR103-1/MIR107/MIR103-2 -| RPS6KA5; PRKCA/PRKCB/PRKCG; FGFR3
- MIR30E group -| PRKCA/PRKCB/PRKCG; PLCG1/PLCG2; PDGFA/PDGFB
- MIR129 -| PRKCA/PRKCB/PRKCG; GRB2
- MIR143 -| PRKCA/PRKCB/PRKCG; SOS2/SOS1; PDGFB; PDGFRB; RAF1
- MIR21 -| TPM1; SERPINB5
- MIR31 -| FZD3; ITGA5; RDX; RHOA/100079193 [RHOA]
- MIR19A/MIR19B-1 -| THBS1
- MIR9-2/MIR9-1 -| NFKB1
- MIR199 -| IKBKB; PTGS2
- MIR21 -| ATM
- MIR30E group -| ATM; TP53
- MIR21 -| MARCKS; BMPR2
- MIR146A -| ROCK1
- MIR205 -| ZEB2; ERBB3; PRKCE
- MIR193 -| PLAU
- MIR451 -| ABCB1
- MIR10B/MIR10A -| ATM; MDM2/MDM4
- MIR125 -| 100083932 [CDKN2A]; TP53
- MIR143 -| ATM; TP53
- MIR125 -| BAK1
- MIR126 -| SLC45A3
- MIR17 -| VIM
- MIR7-2/MIR7-1 -| ABCC1
- MIR221 -| ATM; MDM2
- MIR129 -| MDM4; ATM

Genes
- MIR17 (100314595): microRNA mir-17 [K17002]
- MIR19A (100314550): microRNA mir-19a [K17005]
- MIR19B-1 (100314688): microRNA mir-19b [K17005]
- MIR19B-2 (104796910): oan-miR-19b-2-5p [K23559]
- MIR20A-1 (100314636): oan-miR-20a-5p [K17006]
- MIR20A-2 (100314731): oan-miR-20a-5p [K17006]
- MIR92A-2 (100314671): microRNA mir-92a-2 [K17008]
- MIR92A-1 (100314653): microRNA mir-92a-1 [K17008]
- PTEN (100074365): phosphatidylinositol-3 [K01110; EC 3.1.3.16, 3.1.3.48, 3.1.3.67]
- MIR221 (100314635): microRNA mir-221 [K17010]
- MIR222A (100314670): microRNA mir-222a [K17011]
- CDKN1B (100090228): cyclin-dependent kinase inhibitor 1B [K06624]
- MIR21 (100314554): microRNA mir-21 [K16863]
- TIMP3 (103170776): metalloproteinase inhibitor 3 isoform X1 [K16866]
- MIRLET7F-1 (100314596): microRNA let-7f-1 [K16980]
- MIRLET7B (100314620): microRNA let-7b [K16980]
- MIRLET7F-2 (100314561): microRNA let-7f-2 [K16980]
- MIRLET7D (100314581): microRNA let-7d [K16980]
- MIRLET7G (100314720): microRNA let-7g [K16980]
- MIRLET7E (100314497): oan-let-7e-5p [K16980]
- MIRLET7C-1 (104794699): oan-let-7c-5p [K16980]
- KRAS (100085430): GTPase KRas-like [K07827]
- CDK6 (100091822): cyclin-dependent kinase 6-like [K02091; EC 2.7.11.22]
- CDC25A (100085311): M-phase inducer phosphatase 1-like [K06645; EC 3.1.3.48]
- CDC25B (100075940): cell division cycle 25 homolog B (S. pombe) [K05866; EC 3.1.3.48]
- HMGA2 (114816405): high mobility group protein HMGI-C [K09283]
- 114807400: high mobility group protein HMGI-C-like [K09283]
- MIR15A (100314556): microRNA mir-15a [K16986]
- MIR15B (100314520): microRNA mir-15b [K16986]
- MIR15C (100314454): microRNA mir-15c [K16986]
- MIR16B (100314521): microRNA mir-16b [K16988]
- MIR16C (100314698): microRNA mir-16c [K16988]
- MIR16A (100314734): microRNA mir-16a [K16988]
- CCND1 (100075081): G1/S-specific cyclin-D1-like [K04503]
- CCND2 (100088940): G1/S-specific cyclin-D2-like [K10151]
- CCNE2 (100075784): cyclin E2 [K06626]
- CCNE1 (100087197): G1/S-specific cyclin-E1 isoform X1 [K06626]
- MIR126 (100314543): microRNA mir-126 [K16978]
- CRK (100092854): adapter molecule crk-like [K04438]
- CRKL (100076081): crk-like protein-like [K04438]
- MIR1A (100314459): microRNA mir-1a [K16972]
- MIR1B (100314732): oan-miR-1b [K16972]
- HDAC4 (100080036): histone deacetylase 4 isoform X1 [K11406; EC 3.5.1.98]
- HDAC5 (100087869): histone deacetylase 5 isoform X1 [K11406; EC 3.5.1.98]
- FOXP1 (100078237): forkhead box protein P1 isoform X1 [K23582]
- PIM1 (100082122): proto-oncogene serine/threonine-protein kinase pim-1-like [K04702; EC 2.7.11.1]
- MET (100079345): met proto-oncogene (hepatocyte growth factor receptor) [K05099; EC 2.7.10.1]
- MIR29A-1 (100314442): microRNA mir-29a-1 [K16995]
- MIR29B-1 (100314651): microRNA mir-29b-1 [K16995]
- MIR29B-2 (100314611): microRNA mir-29b-2 [K16995]
- MIR29A-2 (100314618): microRNA mir-29a-2 [K16995]
- DNMT3A (100077964): DNA (cytosine-5)-methyltransferase 3A-like [K00558, K17398; EC 2.1.1.37, 2.1.1.37]
- DNMT3B (100089985): DNA (cytosine-5-)-methyltransferase 3 beta [K00558; EC 2.1.1.37]
- MIR133C (100314551): microRNA mir-133c [K16970]
- MIR133A-1 (100314460): microRNA mir-133a [K16970]
- MIR133A-2 (104794695): oan-miR-133a-5p [K16970]
- MIR133B (100314759): oan-miR-133b-5p [K16970]
- MCL1 (114807992): induced myeloid leukemia cell differentiation protein Mcl-1 [K02539]
- EGFR (100075894): epidermal growth factor receptor [K04361; EC 2.7.10.1]
- VEGFA (100077009): vascular endothelial growth factor A-like [K05448]
- ZEB1 (100076732): zinc finger E-box-binding homeobox 1 isoform X1 [K09299]
- TGFB2 (100080176): transforming growth factor beta-2-like [K13376]
- MIR183 (100314441): microRNA mir-183 [K17116]
- EZR (100090068): ezrin [K08007]
- MIR125 (100314691): microRNA mir-125 [K16993]
- PDCD4 (100080517): programmed cell death protein 4 [K16865]
- MIR143 (100314549): microRNA mir-143 [K17023]
- MIR192 (100314662): microRNA mir-192 [K17131]
- MIR194-2 (100314508): oan-miR-194-5p [K17371]
- MIR194-1 (100314715): oan-miR-194 [K17371]
- CREBBP (100080510): CREB-binding protein-like [K04498; EC 2.3.1.48]
- EP300 (100076960): histone acetyltransferase p300 isoform X1 [K04498; EC 2.3.1.48]
- MIR215 (100314502): microRNA mir-215 [K17167]
- MIR30E (100314569): microRNA mir-30e [K17110]
- MIR30D (100314517): microRNA mir-30d [K17110]
- MIR30A (100314475): microRNA mir-30a [K17110]
- MIR30B (100314518): microRNA mir-30b [K17110]
- MIR30C-2 (100314474): microRNA mir-30c [K17110]
- MIR30C-1 (104794724): oan-miR-30c-5p [K17110]
- TPM1 (100080319): tropomyosin alpha-1 chain-like [K10373]
- SPRY2 (100079640): sprouty homolog 2 (Drosophila) [K17383]
- BCL2 (114807635): apoptosis regulator Bcl-2 [K02161]
- SERPINB5 (100090328): serpin B5-like [K10139]
- MIR155 (100314498): microRNA mir-155 [K17009]
- MIR205 (100314700): microRNA mir-205 [K17150]
- MIR27B (100314490): microRNA mir-27b [K17112]
- ST14 (100075025): suppressor of tumorigenicity 14 protein isoform X1 [K08670; EC 3.4.21.109]
- CYP1B1 (100079784): cytochrome P450 1B1 [K07410; EC 1.14.14.1]
- MIR31 (100314539): microRNA mir-31 [K17183]
- MIR99 (100314674): oan-miR-99-5p [K17367]
- MIR100 (100314721): microRNA mir-100 [K17041]
- MTOR (100079751): mechanistic target of rapamycin (serine/threonine kinase) [K07203; EC 2.7.11.1]
- RPTOR (100090165): regulatory associated protein of MTOR, complex 1 [K07204]
- 100078505: 1 [K07436; EC 1.14.15.16]
- ERBB2 (100091139): receptor tyrosine-protein kinase erbB-2 [K05083; EC 2.7.10.1]
- ERBB3 (100079793): receptor tyrosine-protein kinase erbB-3 [K05084; EC 2.7.10.1]
- ABL1 (100075676): c-abl oncogene 1, non-receptor tyrosine kinase [K06619; EC 2.7.10.2]
- TP63 (100081838): tumor protein 63 isoform X7 [K10149]
- ZEB2 (100085918): zinc finger E-box-binding homeobox 2 isoform X1 [K23560]
- FSCN1 (100081685): fascin [K23551]
- RASSF1 (100078239): ras association domain-containing protein 1-like [K09850]
- MIR10B (100314574): microRNA mir-10b [K16864]
- HOXD10 (100084660): homeobox protein Hox-D10 [K09295]
- DDIT4 (100084473): DNA damage-inducible transcript 4 protein-like [K08270]
- BMF (114816134): bcl-2-modifying factor [K17460]
- PAK4 (103169124): serine/threonine-protein kinase PAK 4 isoform X1 [K05734; EC 2.7.11.1]
- MIR363 (100314699): microRNA mir-363 [K17036]
- MIR96 (100314755): microRNA mir-96 [K17114]
- MIR10A (100314542): microRNA mir-10a [K16864]
- MIR23B (100314491): oan-miR-23b-5p [K17394]
- MIR122 (100314769): microRNA mir-122 [K17020]
- SLC7A1 (100086267): high affinity cationic amino acid transporter 1 [K13863]
- CCNG1 (100073573): cyclin-G1-like [K10145]
- HMOX1 (107547784): heme oxygenase 1 [K00510; EC 1.14.14.18]
- MIR150 (100314725): microRNA mir-150 [K17024]
- STMN1 (100083723): stathmin-like [K04381]
- STAT3 (100087932): signal transducer and activator of transcription 3 isoform X2 [K04692]
- MYC (100079391): myc proto-oncogene protein-like [K04377]
- CASP3 (100087105): caspase-3-like [K02187; EC 3.4.22.56]
- HRAS (114809992): GTPase HRas [K02833]
- NRAS (100074671): GTPase NRas [K07828]
- MIR26-1 (100314499): microRNA mir-26 [K16984]
- DNMT1 (100087896): DNA (cytosine-5)-methyltransferase 1 isoform X1 [K00558; EC 2.1.1.37]
- MIR135B-1 (100314462): microRNA mir-135b [K17144]
- MIR135B-2 (104796905): oan-miR-135b-5p [K17144]
- APC (100082114): adenomatous polyposis coli [K02085]
- APC2 (100682203): adenomatous polyposis coli protein 2 [K02085]
- IRS1 (103170729): insulin receptor substrate 1 [K16172]
- PIK3R2 (100080187): phosphoinositide-3-kinase, regulatory subunit 2 (beta) [K02649]
- PIK3R3 (100082075): phosphatidylinositol 3-kinase regulatory subunit gamma-like [K02649]
- PIK3R1 (103167126): phosphatidylinositol 3-kinase regulatory subunit alpha [K02649]
- MAPK7 (100088657): mitogen-activated protein kinase 7-like [K04464; EC 2.7.11.24]
- PIK3CB (100086270): phosphatidylinositol-4,5-bisphosphate 3-kinase, catalytic subunit beta [K00922; EC 2.7.1.153]
- PIK3CA (100073788): phosphatidylinositol-4 [K00922; EC 2.7.1.153]
- PIK3CD (100074273): phosphatidylinositol 4,5-bisphosphate 3-kinase catalytic subunit delta isoform isoform X1 [K00922; EC 2.7.1.153]
- MIR200A (100314623): microRNA mir-200a [K17015]
- MIR200B (100314483): microRNA mir-200b [K17016]
- HNRNPK (100075003): heterogeneous nuclear ribonucleoprotein K [K12886]
- RECK (100092383): reversion-inducing cysteine-rich protein with Kazal motifs [K17461]
- MIR124A-1 (100314762): microRNA mir-124 [K17126]
- MIR137B (100314464): oan-miR-137b-5p [K17369]
- MIR137A (100314652): oan-miR-137a-5p [K17369]
- E2F3 (100090475): transcription factor E2F3-like [K06620]
- MIR7-2 (100314626): oan-miR-7-5p [K17365]
- MIR7-1 (100314643): oan-miR-7-5p [K17365]
- IRS2 (114805830): insulin receptor substrate 2 [K07187]
- NOTCH1 (100092718): neurogenic locus notch homolog protein 1 isoform X2 [K02599]
- NOTCH2 (100081510): notch 2 [K02599, K20994]
- NOTCH4 (103167042): neurogenic locus notch homolog protein 4 [K20996]
- 100075752: polycomb complex protein BMI-1 [K11459]
- MIR146A (100314742): microRNA mir-146a [K17012]
- MMP16 (100075102): matrix metalloproteinase-16 [K07996; EC 3.4.24.-]
- MIR181A-1 (100314451): microRNA mir-181a [K17025]
- MIR181A-2 (104796906): oan-miR-181a-5p [K17025]
- MIR181A-3 (104796406): oan-miR-181a-5p [K17025]
- MIR181B-1 (100314697): microRNA mir-181b [K17025]
- MIR181B-2 (104794708): oan-miR-181b-5p [K17025]
- ATM (100078971): ataxia telangiectasia mutated [K04728; EC 2.7.11.1]
- SOCS1 (114809105): suppressor of cytokine signaling 1 [K04694]
- 114816636: suppressor of cytokine signaling 1-like [K04694]
- CD44 (100076581): CD44 antigen-like [K06256]
- MIR103-1 (100314580): microRNA mir-103-1 [K16989]
- MIR107 (100314669): microRNA mir-107 [K16989]
- MIR103-2 (100314771): oan-miR-103-2-5p [K16989]
- DICER1 (100079488): endoribonuclease Dicer [K11592; EC 3.1.26.-]
- FZD3 (100086058): frizzled family receptor 3 [K02329]
- ITGA5 (100090507): integrin alpha-5 [K06484]
- RDX (100076248): radixin-like [K05762]
- RHOA (100073519): transforming protein RhoA-like [K04513]
- 100079193: transforming protein RhoA-like [K04513]
- MIR193 (100314446): microRNA mir-193 [K17148]
- PLAU (100079618): urokinase-type plasminogen activator-like [K01348; EC 3.4.21.73]
- BAK1 (114813317): bcl-2 homologous antagonist/killer isoform X1 [K14021]
- ZFPM2 (100074975): zinc finger protein ZFPM2 isoform X1 [K17442]
- ITGB3 (100087119): integrin beta-3-like [K06493]
- UBE2I (100084112): SUMO-conjugating enzyme UBC9-B-like [K10577]
- SOX4 (100083748): transcription factor SOX-4 [K23581]
- TNR (100084981): tenascin R [K06252]
- TNN (100084954): tenascin-N-like [K06252]
- TNC (100076692): tenascin-like [K06252]
- TNXB (100089817): LOW QUALITY PROTEIN: tenascin-X [K06252]
- MIR206 (100314500): oan-miR-206-5p [K16973]
- MIR451 (100314471): microRNA mir-451 [K17172]
- ABCB1 (100077826): multidrug resistance protein 1-like [K05658; EC 7.6.2.2]
- ABCC1 (100087202): multidrug resistance-associated protein 1-like [K05665; EC 7.6.2.3]
- MIR214 (100314557): microRNA mir-214 [K17151]
- BRCA1 (103167900): breast cancer type 1 susceptibility protein [K10605; EC 2.3.2.27]
- CDKN1A (114813305): cyclin-dependent kinase inhibitor 1 [K06625]
- EFNA1 (100085755): ephrin-A1-like [K05462]
- EFNA5 (100082899): ephrin-A5-like [K05462]
- EFNA2 (100085461): ephrin-A2-like [K05462]
- ADAM15 (100086594): uncharacterized LOC100086594 [K05462]
- EFNA3 (114807932): ephrin-A3 isoform X1 [K05462]
- THBS1 (100092988): thrombospondin 1 [K16857]
- IGF2BP1 (100088865): insulin-like growth factor 2 mRNA-binding protein 1 isoform X2 [K17391]
- TRIM71 (100078047): E3 ubiquitin-protein ligase TRIM71 [K12035; EC 2.3.2.27]
- MIR34A (100314538): microRNA mir-34 [K16982]
- MIR34B (104794715): oan-miR-34b-5p [K16982]
- MIR9-2 (100314612): microRNA mir-9-2 [K16977]
- MIR9-1 (100314437): microRNA mir-9-1 [K16977]
- NFKB1 (100083819): nuclear factor NF-kappa-B p105 subunit-like [K02580]
- MIR199 (100314638): microRNA mir-199 [K17118]
- IKBKB (100078925): inhibitor of kappa light polypeptide gene enhancer in B-cells, kinase beta [K07209; EC 2.7.11.10]
- PTGS2 (100086096): prostaglandin G/H synthase 2-like [K11987; EC 1.14.99.1]
- MAPK1 (100085480): mitogen-activated protein kinase 1-like [K04371; EC 2.7.11.24]
- MAPK3 (100086487): mitogen-activated protein kinase 3 [K04371; EC 2.7.11.24]
- PRKCA (100079107): protein kinase C alpha type-like [K02677; EC 2.7.11.13]
- PRKCB (100074181): protein kinase C beta type isoform X1 [K19662; EC 2.7.11.13]
- PRKCG (100085442): protein kinase C gamma type [K19663; EC 2.7.11.13]
- GRB2 (100075806): growth factor receptor-bound protein 2-B-like [K04364]
- FGFR3 (100084071): fibroblast growth factor receptor 3-like [K05094; EC 2.7.10.1]
- RPS6KA5 (100075221): ribosomal protein S6 kinase, 90kDa, polypeptide 5 [K04445; EC 2.7.11.1]
- TP53 (100092821): cellular tumor antigen p53 [K04451]
- MDM2 (100080712): E3 ubiquitin-protein ligase Mdm2-like [K06643; EC 2.3.2.27]
- MDM4 (100075524): protein Mdm4-like [K10127]
- PDGFRA (100084432): platelet-derived growth factor receptor, alpha polypeptide [K04363; EC 2.7.10.1]
- PLCG1 (100078757): 1-phosphatidylinositol-4 [K01116; EC 3.1.4.11]
- PLCG2 (100076776): 1-phosphatidylinositol-4 [K05859; EC 3.1.4.11]
- MIR101-1 (100314506): microRNA mir-101-1 [K17129]
- MIR101-2 (100314746): microRNA mir-101-2 [K17129]
- RAF1 (100089456): RAF proto-oncogene serine/threonine-protein kinase-like [K04366; EC 2.7.11.1]
- MAP2K1 (100080362): dual specificity mitogen-activated protein kinase kinase 1-like [K04368; EC 2.7.12.2]
- MAP2K2 (100087942): dual specificity mitogen-activated protein kinase kinase 2-like [K04369; EC 2.7.12.2]
- SOS2 (100084645): son of sevenless homolog 2 (Drosophila) [K03099]
- SOS1 (100078989): son of sevenless homolog 1 (Drosophila) [K03099]
- SHC1 (114808180): SHC-transforming protein 1 [K06279]
- PDGFA (100081033): platelet-derived growth factor subunit A-like [K04359]
- MIR129 (100314440): oan-miR-129-5p [K17368]
- PDGFB (100085757): platelet-derived growth factor subunit B-like [K04359, K17386]
- PDGFRB (100079459): platelet-derived growth factor receptor, beta polypeptide [K05089; EC 2.7.10.1]
- 100083932: cyclin-dependent kinase inhibitor 2A [K06621]
- E2F1 (100087014): transcription factor E2F1 [K17454]
- E2F2 (100085053): transcription factor E2F2-like [K09389]
- MIR32 (100314591): microRNA mir-32 [K17039]
- BCL2L11 (100073859): uncharacterized LOC100073859 [K16341]
- MARCKS (114805743): myristoylated alanine-rich C-kinase substrate [K12561]
- BMPR2 (100077247): bone morphogenetic protein receptor type-2-like [K04671; EC 2.7.11.30]
- MIR449A (100314717): oan-miR-449a [K17377]
- HDAC2 (100093591): histone deacetylase 2-like [K06067; EC 3.5.1.98]
- HDAC1 (100078158): histone deacetylase 1 isoform X1 [K06067; EC 3.5.1.98]
- EZH2 (100073485): histone-lysine N-methyltransferase EZH2 isoform X1 [K11430; EC 2.1.1.356]
- GLS (100088607): glutaminase kidney isoform [K01425; EC 3.5.1.2]
- GLS2 (103169199): glutaminase liver isoform, mitochondrial isoform X1 [K01425; EC 3.5.1.2]
- SIRT1 (100077037): LOW QUALITY PROTEIN: NAD-dependent protein deacetylase sirtuin-1 [K11411; EC 2.3.1.286]
- WNT3A (100090103): LOW QUALITY PROTEIN: protein Wnt-3a [K00312]
- CDCA5 (100085703): sororin [K17390]
- KIF23 (100085602): kinesin-like protein KIF23 isoform X1 [K17387]
- ROCK1 (100079648): rho-associated protein kinase 1 [K04514; EC 2.7.11.39]
- PRKCE (103168168): protein kinase C epsilon type isoform X1 [K18050; EC 2.7.11.13]
- SLC45A3 (100085616): solute carrier family 45 member 3 [K15379]
- VIM (100092512): vimentin [K07606]

Related pathways
- Colorectal cancer; Glioma; Prostate cancer; Bladder cancer; Small cell lung cancer; Non-small cell lung cancer
